Fatty acid biosynthesis in Limnohabitans sp. 103DPR2
Subsystem of KBase model GCF_001412575.1, a genome-scale metabolic model of Limnohabitans sp. 103DPR2. It holds 29 reactions and 24 genes.
The model file names no subsystems; reactions are grouped by the subsystem or pathway that their identifiers have in BiGG, VMH, KEGG or MetaCyc, so a group may be only a fragment of its pathway.

1. biotin-carboxyl-carrier-protein:carbon-dioxide ligase (ADP-forming), EC 6.3.4.14
   ATP + H2CO3 + Holo-[carboxylase] <-> ADP + Phosphate + H+ + Carboxybiotin-carboxyl-carrier protein  (cytosol)
   Genes: L103DPR2_RS13580 and L103DPR2_RS13585
   KEGG R04385

2. Dodecanoyl-[acyl-carrier protein]:malonyl-CoA C-acyltransferase(decarboxylating, oxoacyl- and enoyl-reducing), EC 1.3.1.9, 2.3.1.86
   NADH + 2 H+ + (2E)-Dodecenoyl-[acp] -> NAD + Dodecanoyl-ACP  (cytosol)
   Genes: L103DPR2_RS08720
   KEGG R04724

3. dodecanoyl-[acyl-carrier-protein]:malonyl-[acyl-carrier-protein] C-acyltransferase (decarboxylating), EC 2.3.1.179, 2.3.1.180, 2.3.1.41
   Dodecanoyl-ACP + Malonyl-acyl-carrierprotein- -> CO2 + 3-oxotetradecanoyl-acp + ACP  (cytosol)
   Genes: L103DPR2_RS12095 and L103DPR2_RS12115
   KEGG R04726

4. (3R)-3-Hydroxytetradecanoyl-[acyl-carrier-protein]:NADP+ oxidoreductase, EC 1.1.1.100, 2.3.1.85, 2.3.1.86
   NADP + HMA <-> NADPH + 3-oxotetradecanoyl-acp  (cytosol)
   Genes: L103DPR2_RS09275 and L103DPR2_RS13040 and L103DPR2_RS03185 and L103DPR2_RS12105 and L103DPR2_RS00710 and L103DPR2_RS12445 and L103DPR2_RS04580 and L103DPR2_RS08190 and L103DPR2_RS04695 and L103DPR2_RS08935 and L103DPR2_RS01015
   KEGG R04566

5. [Acyl-carrier-protein] acetyltransferase
   CoA + H+ + hexadecanoyl-acp <-> Palmitoyl-CoA + ACP  (cytosol)
   Genes: L103DPR2_RS12110

6. Malonyl-CoA:[acyl-carrier-protein] S-malonyltransferase, EC 2.3.1.39, 2.3.1.85, 2.3.1.86
   H+ + Malonyl-CoA + ACP <-> CoA + Malonyl-acyl-carrierprotein-  (cytosol)
   Genes: L103DPR2_RS12110
   KEGG R01626

7. butyryl-[acyl-carrier protein]:malonyl-[acyl-carrier-protein] C-acyltransferase (decarboxylating), EC 2.3.1.179, 2.3.1.180, 2.3.1.41
   Butyryl-ACP + Malonyl-acyl-carrierprotein- -> CO2 + 3-Oxohexanoyl-[acp] + ACP  (cytosol)
   Genes: L103DPR2_RS12095 and L103DPR2_RS12115
   KEGG R04952

8. (3R)-3-Hydroxyhexanoyl-[acyl-carrier-protein]:NADP+ oxidoreductase, EC 1.1.1.100, 2.3.1.85, 2.3.1.86
   NADP + D-3-Hydroxyhexanoyl-[acp] <-> NADPH + 3-Oxohexanoyl-[acp]  (cytosol)
   Genes: L103DPR2_RS09275 and L103DPR2_RS13040 and L103DPR2_RS03185 and L103DPR2_RS12105 and L103DPR2_RS00710 and L103DPR2_RS12445 and L103DPR2_RS08190 and L103DPR2_RS04580 and L103DPR2_RS04695 and L103DPR2_RS08935 and L103DPR2_RS01015
   KEGG R04953

9. acetyl-CoA:[acyl-carrier-protein] S-acetyltransferase, EC 2.3.1.179, 2.3.1.180, 2.3.1.38
   Acetyl-CoA + ACP <-> CoA + Acetyl-ACP  (cytosol)
   Genes: L103DPR2_RS12095 and L103DPR2_RS12115
   KEGG R01624

10. Acyl-[acyl-carrier-protein]:malonyl-[acyl-carrier-protein] C-acyltransferase (decarboxylating), EC 2.3.1.179, 2.3.1.180, 2.3.1.41
   Malonyl-acyl-carrierprotein- + Acetyl-ACP -> CO2 + Acetoacetyl-ACP + ACP  (cytosol)
   Genes: L103DPR2_RS12095 and L103DPR2_RS12115
   KEGG R04355

11. (3R)-3-Hydroxybutanoyl-[acyl-carrier protein]:NADP+ oxidoreductase, EC 1.1.1.100, 2.3.1.85, 2.3.1.86
   NADP + (R)-3-Hydroxybutanoyl-[acyl-carrier protein] <-> NADPH + Acetoacetyl-ACP  (cytosol)
   Genes: L103DPR2_RS13040 and L103DPR2_RS09275 and L103DPR2_RS03185 and L103DPR2_RS12105 and L103DPR2_RS00710 and L103DPR2_RS12445 and L103DPR2_RS04580 and L103DPR2_RS08190 and L103DPR2_RS04695 and L103DPR2_RS08935 and L103DPR2_RS01015
   KEGG R04533

12. fatty-acyl-ACP synthase (n-C14:0ACP), mitochondrial
   H2O + 2 NADP + CO2 + Myristoyl-ACP + ACP -> 2 NADPH + 2 H+ + Dodecanoyl-ACP + Malonyl-acyl-carrierprotein-  (cytosol)

13. hexanoyl-[acyl-carrier protein]:malonyl-[acyl-carrier-protein] C-acyltransferase (decarboxylating), EC 2.3.1.179, 2.3.1.180, 2.3.1.41
   H+ + Hexanoyl-ACP + Malonyl-acyl-carrierprotein- -> CO2 + 3-oxooctanoyl-acp + ACP  (cytosol)
   Genes: L103DPR2_RS12095 and L103DPR2_RS12115
   KEGG R04957

14. (3R)-3-Hydroxyoctanoyl-[acyl-carrier-protein]:NADP+ oxidoreductase, EC 1.1.1.100, 2.3.1.85, 2.3.1.86
   NADP + (R)-3-Hydroxyoctanoyl-[acyl-carrier protein] <-> NADPH + H+ + 3-oxooctanoyl-acp  (cytosol)
   Genes: L103DPR2_RS13040 and L103DPR2_RS09275 and L103DPR2_RS03185 and L103DPR2_RS12105 and L103DPR2_RS00710 and L103DPR2_RS12445 and L103DPR2_RS04580 and L103DPR2_RS08190 and L103DPR2_RS04695 and L103DPR2_RS08935 and L103DPR2_RS01015
   KEGG R04536

15. Decanoyl-[acyl-carrier protein]:malonyl-[acyl-carrier-protein] C-acyltransferase (decarboxylating), EC 2.3.1.179, 2.3.1.180, 2.3.1.41
   Decanoyl-ACP + Malonyl-acyl-carrierprotein- -> CO2 + 3-oxododecanoyl-acp + ACP  (cytosol)
   Genes: L103DPR2_RS12095 and L103DPR2_RS12115
   KEGG R04963

16. (3R)-3-Hydroxydodecanoyl-[acyl-carrier-protein]:NADP+ oxidoreductase, EC 1.1.1.100, 2.3.1.85, 2.3.1.86
   NADP + D-3-Hydroxydodecanoyl-[acp] <-> NADPH + 3-oxododecanoyl-acp  (cytosol)
   Genes: L103DPR2_RS09275 and L103DPR2_RS13040 and L103DPR2_RS03185 and L103DPR2_RS12105 and L103DPR2_RS00710 and L103DPR2_RS12445 and L103DPR2_RS08190 and L103DPR2_RS04580 and L103DPR2_RS04695 and L103DPR2_RS08935 and L103DPR2_RS01015
   KEGG R04964

17. Tetradecanoyl-[acyl-carrier protein]:malonyl-[acyl-carrier-protein] C-acyltransferase (decarboxylating), EC 2.3.1.179, 2.3.1.180, 2.3.1.41
   Myristoyl-ACP + Malonyl-acyl-carrierprotein- -> CO2 + 3-oxohexadecanoyl-acp + ACP  (cytosol)
   Genes: L103DPR2_RS12095 and L103DPR2_RS12115
   KEGG R04968

18. (3R)-3-Hydroxypalmitoyl-[acyl-carrier-protein]:NADP+ oxidoreductase, EC 1.1.1.100, 2.3.1.85, 2.3.1.86
   NADP + R-3-hydroxypalmitoyl-acyl-carrierprotein- <-> NADPH + 3-oxohexadecanoyl-acp  (cytosol)
   Genes: L103DPR2_RS09275 and L103DPR2_RS13040 and L103DPR2_RS03185 and L103DPR2_RS12105 and L103DPR2_RS00710 and L103DPR2_RS12445 and L103DPR2_RS04580 and L103DPR2_RS08190 and L103DPR2_RS04695 and L103DPR2_RS08935 and L103DPR2_RS01015
   KEGG R04543

19. Octanoyl-[acyl-carrier protein]:malonyl-[acyl-carrier-protein] C-acyltransferase (decarboxylating), EC 2.3.1.179, 2.3.1.180, 2.3.1.41
   Octanoyl-ACP + Malonyl-acyl-carrierprotein- -> CO2 + 3-oxodecanoyl-acp + ACP  (cytosol)
   Genes: L103DPR2_RS12095 and L103DPR2_RS12115
   KEGG R04960

20. (3R)-3-Hydroxydecanoyl-[acyl-carrier-protein]:NADP+ oxidoreductase, EC 1.1.1.100, 2.3.1.85, 2.3.1.86
   NADP + (R)-3-Hydroxydecanoyl-[acyl-carrier protein] <-> NADPH + H+ + 3-oxodecanoyl-acp  (cytosol)
   Genes: L103DPR2_RS09275 and L103DPR2_RS13040 and L103DPR2_RS03185 and L103DPR2_RS12105 and L103DPR2_RS00710 and L103DPR2_RS12445 and L103DPR2_RS04580 and L103DPR2_RS08190 and L103DPR2_RS04695 and L103DPR2_RS08935 and L103DPR2_RS01015
   KEGG R04534

21. Decanoyl-[acyl-carrier protein]:malonyl-CoA C-acyltransferase(decarboxylating, oxoacyl- and enoyl-reducing), EC 1.3.1.9, 2.3.1.86
   NADH + 2 H+ + (2E)-Decenoyl-[acp] -> NAD + Decanoyl-ACP  (cytosol)
   Genes: L103DPR2_RS08720
   KEGG R04961

22. Butyryl-[acyl-carrier protein]:malonyl-CoA C-acyltransferase(decarboxylating, oxoacyl- and enoyl-reducing), EC 1.3.1.9, 2.3.1.86
   NADH + 2 H+ + But-2-enoyl-[acyl-carrier protein] -> NAD + Butyryl-ACP  (cytosol)
   Genes: L103DPR2_RS08720
   KEGG R04429

23. rxn07579, EC 1.3.1.-, 1.3.1.9
   NADH + H+ + (2E)-Octadecenoyl-[acp] <-> NAD + Stearoyl-[acyl-carrier protein]  (cytosol)
   Genes: L103DPR2_RS08720
   KEGG R07765

24. fatty-acid--CoA ligase (hexadecenoate), peroxisomal
   ATP + CoA + hexadecenoate -> PPi + AMP + Hexadecenoyl-CoA  (cytosol)
   Genes: L103DPR2_RS11445 and L103DPR2_RS10510 and L103DPR2_RS07385 and L103DPR2_RS00500 and L103DPR2_RS02940 and L103DPR2_RS00680 and L103DPR2_RS00225

25. Octanoyl-[acyl-carrier protein]:malonyl-CoA C-acyltransferase(decarboxylating, oxoacyl- and enoyl-reducing), EC 1.3.1.9, 2.3.1.86
   NADH + H+ + (2E)-Octenoyl-[acp] -> NAD + Octanoyl-ACP  (cytosol)
   Genes: L103DPR2_RS08720
   KEGG R04958

26. Palmitate:CoA ligase (AMP-forming), EC 6.2.1.3
   ATP + CoA + Palmitate -> PPi + AMP + H+ + Palmitoyl-CoA  (cytosol)
   Genes: L103DPR2_RS11445 and L103DPR2_RS10510 and L103DPR2_RS07385 and L103DPR2_RS00500 and L103DPR2_RS02940 and L103DPR2_RS00680 and L103DPR2_RS00225
   KEGG R01280

27. Hexadecanoyl-[acyl-carrier protein]:malonyl-CoA C-acyltransferase(decarboxylating, oxoacyl- and enoyl-reducing), EC 1.3.1.9, 2.3.1.86
   NADH + H+ + (2E)-Hexadecenoyl-[acp] -> NAD + hexadecanoyl-acp  (cytosol)
   Genes: L103DPR2_RS08720
   KEGG R04969

28. Tetradecanoyl-[acyl-carrier protein]:malonyl-CoA C-acyltransferase(decarboxylating, oxoacyl- and enoyl-reducing), EC 1.3.1.9, 2.3.1.86
   NADH + 2 H+ + (2E)-Tetradecenoyl-[acp] -> NAD + Myristoyl-ACP  (cytosol)
   Genes: L103DPR2_RS08720
   KEGG R04966

29. Hexanoyl-[acyl-carrier protein]:malonyl-CoA C-acyltransferase(decarboxylating, oxoacyl- and enoyl-reducing), EC 1.3.1.9, 2.3.1.86
   NADH + H+ + (2E)-Hexenoyl-[acp] -> NAD + Hexanoyl-ACP  (cytosol)
   Genes: L103DPR2_RS08720
   KEGG R04955

Genes: L103DPR2_RS12095, L103DPR2_RS12115, L103DPR2_RS13580, L103DPR2_RS13585, L103DPR2_RS08720, L103DPR2_RS12110, L103DPR2_RS09275, L103DPR2_RS13040, L103DPR2_RS03185, L103DPR2_RS12105, L103DPR2_RS00710, L103DPR2_RS12445, L103DPR2_RS04580, L103DPR2_RS08190, L103DPR2_RS04695, L103DPR2_RS08935, L103DPR2_RS01015, L103DPR2_RS11445, L103DPR2_RS10510, L103DPR2_RS07385, L103DPR2_RS00500, L103DPR2_RS02940, L103DPR2_RS00680, L103DPR2_RS00225